# Protein modification > phosphorylation > protein kinase (NEK)

Organism: Carpinus fangiana
Source: MapMan bin assignment (PLAZA 5.0)

Genes assigned to this bin (7):
Cfa009737 Cfa009945 Cfa006183 Cfa006450 Cfa009738 Cfa016872 Cfa009736

Identifier: 18.4.14
Parent bin: Protein modification > phosphorylation
